# Ntrk1
Organism: Rattus norvegicus (translated from human by orthology)
Modification: phosphorylation
Evidence: text mining, prediction, high-throughput screens or automatic expansion of pathway diagrams; not curated as such by hand; the effect may be indirect
Protein name: High affinity nerve growth factor receptor

Proteins and sites reported downstream:
1. Adam17: Thr735 [Sparser; PMID 21411748]
2. Cdk5: Tyr15 [REACH, Sparser; PMID 17341134]
3. Ctnnb1: Tyr654 [REACH; PMID 21970630]
4. Stat3: Ser727 [REACH; PMID 16611639, 20209132]